Glycine and Serine Metabolism in Amphibacillus xylanus NBRC 15112
Subsystem of EMBL GEMs Amphibacillus xylanus NBRC 15112, a genome-scale metabolic model of Amphibacillus xylanus NBRC 15112. It holds 7 reactions and 7 genes.
The model file names no subsystems; reactions are grouped by the subsystem or pathway that their identifiers have in BiGG, VMH, KEGG or MetaCyc, so a group may be only a fragment of its pathway.

reaction | equation | compartment | EC | gene rule | PMID
DSERDHr: D-serine dehydrogenase | Nicotinamide adenine dinucleotide phosphate + D-Serine <-> 2-Aminomalonate semialdehyde + H+ + Nicotinamide adenine dinucleotide phosphate - reduced | cytosol | - | WP_015010152.1 | -
LSERDHr: L-serine dehydrogenase | Nicotinamide adenine dinucleotide phosphate + L-Serine <-> 2-Aminomalonate semialdehyde + H+ + Nicotinamide adenine dinucleotide phosphate - reduced | cytosol | 1.1.1.276 | WP_015009933.1 or WP_015010152.1 | -
GLYCK2: Glycerate kinase | ATP + (R)-Glycerate -> D-Glycerate 2-phosphate + ADP + H+ | cytosol | 2.7.1.31 | - | -
PGCD: Phosphoglycerate dehydrogenase | 3-Phospho-D-glycerate + Nicotinamide adenine dinucleotide -> 3-Phosphohydroxypyruvate + H+ + Nicotinamide adenine dinucleotide - reduced | cytosol | 1.1.1.95 | WP_015011102.1 | -
PSERT: Phosphoserine transaminase | 3-Phosphohydroxypyruvate + L-Glutamate -> 2-Oxoglutarate + O-Phospho-L-serine | cytosol | 2.6.1.52 | WP_015010894.1 | -
PSP_L: Phosphoserine phosphatase (L-serine) | H2O + O-Phospho-L-serine -> Phosphate + L-Serine | cytosol | 3.1.3.3 | WP_015009093.1 or WP_015009327.1 | -
GHMT2r: Glycine hydroxymethyltransferase, reversible | L-Serine + 5,6,7,8-Tetrahydrofolate <-> Glycine + H2O + 5,10-Methylenetetrahydrofolate | cytosol | 2.1.2.1 | WP_015010769.1 | -

Genes: WP_015010152.1, WP_015010769.1, WP_015009933.1, WP_015011102.1, WP_015010894.1, WP_015009093.1, WP_015009327.1